Sec pathway in Klebsiella pneumoniae sub pneumoniae MGH 78578 ATCC 700721

Genome GCF_000016305.1 (Gammaproteobacteria); 4 of 9 orthologous groups present.

- SecA, Preprotein translocase subunit SecA (COG0653): KPN_RS00545 (WP_002888638.1, 901 aa)
- SecY, Preprotein translocase subunit SecY (COG0201): KPN_RS20005 (WP_015959079.1, 443 aa)
- FtsY, Signal recognition particle GTPase FtsY (COG0552): KPN_RS20695 (WP_004188286.1, 507 aa)
- YidC, Membrane protein insertase Oxa1/YidC/SpoIIIJ (COG0706): KPN_RS22160 (WP_004150295.1, 548 aa)
Not found in this genome: SecB (COG1952), SecE (COG0690), SecG (COG1314), Srp (COG0541), Oxa1 (COG1422)
